Aeromonas veronii Aer12
=======================

Carbohydrate-active enzymes of this genome, by CAZy family (locus or protein name [GenBank protein]).
Taxonomy ID: 654
Lineage: cellular organisms; Bacteria; Pseudomonadati; Pseudomonadota; Gammaproteobacteria; Aeromonadales; Aeromonadaceae; Aeromonas
Glycoside Hydrolases (GH) in 46 proteins; GlycosylTransferases (GT) in 35 proteins; Carbohydrate Esterases (CE) in 4 proteins; Auxiliary Activitys (AA) in 1 proteins; Carbohydrate-Binding Modules (CBM) in 22 proteins

GH1
  AB5G97_09650 [XHM23145.1]
  AB5G97_14675 [XHM20034.1]
GH2
  AB5G97_00590 [XHM21491.1]
  AB5G97_21235 (EbgA) [XHM21213.1]
GH3
  AB5G97_14650 [XHM20029.1]
  AB5G97_14655 (fragment) [XHM20030.1]
GH9
  AB5G97_15945 [XHM20273.1]
GH13
  AB5G97_06090 [XHM22492.1]
  AB5G97_16245 [XHM20319.1]
  AB5G97_18935 [XHM20801.1]
  AB5G97_11390 [XHM19430.1]
  AB5G97_19050 (TreC) [XHM20818.1]
GH16
  AB5G97_14685 [XHM20036.1]
GH18+CBM5+CBM5
  AB5G97_16975 [XHM20450.1]
  AB5G97_16965 [XHM20448.1]
GH18+CBM5+CBM73
  AB5G97_21780 [XHM21307.1]
GH19+CBM5
  AB5G97_11510 [XHM19454.1]
GH20
  AB5G97_15955 [XHM20275.1]
GH23
  AB5G97_13360 (MltF) [XHM19788.1]
  AB5G97_19520 [XHM20898.1]
  AB5G97_08095 [XHM22863.1]
  AB5G97_04615 [XHM22215.1]
  AB5G97_01455 [XHM23407.1]
  AB5G97_18495 (MltC) [XHM20716.1]
  AB5G97_14775 [XHM20052.1]
GH23+CBM50+CBM50+CBM50
  AB5G97_14555 [XHM20011.1]
GH32
  AB5G97_07570 [XHM22765.1]
GH36
  AB5G97_10275 [XHM23262.1]
GH38
  AB5G97_12640 (MngB) [XHM19655.1]
GH73
  AB5G97_08305 (FlgJ) [XHM22903.1]
GH77
  AB5G97_18070 (MalQ) [XHM20649.1]
GH84
  AB5G97_07720 [XHM22794.1]
GH102
  AB5G97_11425 (MltA) [XHM19437.1]
GH103
  AB5G97_16720 (MltB) [XHM20411.1]
  AB5G97_08005 (MltB) [XHM22847.1]
GH108
  AB5G97_11935 (fragment) [XHM19526.1]
GHnc
  AB5G97_03455 [XHM23425.1]
  AB5G97_17430 [XHM20531.1]
GT1
  AB5G97_03920 [XHM22088.1]
GT2
  AB5G97_21415 [XHM21243.1]
  AB5G97_00380 [XHM21454.1]
  AB5G97_06585 [XHM22584.1]
  AB5G97_07435 [XHM22740.1]
  AB5G97_07430 [XHM22739.1]
  AB5G97_06105 [XHM22495.1]
  AB5G97_09965 [XHM23201.1]
  AB5G97_07460 [XHM22745.1]
  AB5G97_02990 (PgaC) [XHM21919.1]
GT4
  AB5G97_09955 [XHM23199.1]
  AB5G97_10035 [XHM23215.1]
  AB5G97_09970 [XHM23202.1]
  AB5G97_10040 [XHM23216.1]
GT4+CE4
  AB5G97_00370 [XHM21452.1]
GT5
  AB5G97_02865 (GlgA) [XHM21894.1]
GT9
  AB5G97_00175 [XHM21419.1]
  AB5G97_21410 (WaaF) [XHM21242.1]
  AB5G97_21420 [XHM21244.1]
GT19
  AB5G97_05835 (LpxB) [XHM22444.1]
GT28
  AB5G97_19465 (MurG) [XHM20887.1]
GT30
  AB5G97_21405 (WaaA) [XHM21241.1]
GT35
  AB5G97_12545 [XHM19637.1]
GT51
  AB5G97_17920 (MrcB) [XHM20621.1]
  AB5G97_08700 (PbpC) [XHM22973.1]
  AB5G97_11660 (MtgA) [XHM19480.1]
  AB5G97_16360 [XHM20342.1]
GT104
  AB5G97_16535 (EarP) [XHM20375.1]
GT119
  AB5G97_16715 (RodA) [XHM20410.1]
  AB5G97_19470 (FtsW) [XHM20888.1]
GT121
  AB5G97_00375 [XHM21453.1]
  AB5G97_10030 [XHM23214.1]
GTnc
  AB5G97_10015 [XHM23211.1]
  AB5G97_08780 [XHM22988.1]
  AB5G97_06095 [XHM22493.1]
CE4+GH153
  AB5G97_02985 (PgaB) [XHM21918.1]
CE9
  AB5G97_07930 (NagA) [XHM22835.1]
CE11
  AB5G97_19440 (LpxC) [XHM20882.1]
AA10+CBM73
  AB5G97_02965 (GbpA) [XHM21914.1]
CBM4+GH9
  AB5G97_14660 [XHM20031.1]
CBM5+CBM5
  AB5G97_16960 [XHM20447.1]
CBM5+GH19+CBM73
  AB5G97_16955 [XHM20446.1]
CBM34+GH13
  AB5G97_00630 (MalZ) [XHM21499.1]
CBM41+CBM48+GH13
  AB5G97_03055 (PulA) [XHM21932.1]
CBM48+GH13
  AB5G97_18080 (GlgX) [XHM20651.1]
  AB5G97_18075 (GlgB) [XHM20650.1]
  AB5G97_12275 (GlgX) [XHM19586.1]
CBM50
  AB5G97_20900 [XHM21147.1]
CBM50+CBM50
  AB5G97_04340 [XHM22169.1]
  AB5G97_17575 [XHM20555.1]
CBM73
  AB5G97_21785 [XHM21308.1]
CBMnc
  AB5G97_00135 [XHM21412.1]